PRPS1: predicted functional interactions
Reactome functional interaction network. Organism: Homo sapiens.

- PRPS1 has a predicted functional interaction (classifier score) with ADSL (0.89), ADSS2 (0.88), PPAT (0.92), PRPS1L1 (0.99), PRPS2 (0.99), PRPSAP1 (0.96), PRPSAP2 (0.94), TUBB2B (0.89).